Organism: Metarhizium brunneum. Proteins placed by automatic annotation (unreviewed entries).

Other members. Genes: glpK1 (G6M90_00g038070, A0A7D5UVV0), Gk (G6M90_00g077440, A0A7D5YVR2)

Pathway: glycerol degradation via glycerol kinase pathway (polyol metabolism) in Metarhizium brunneum.
